4 hydroxyphenylacetate catabolism in Methylomicrobium buryatense 5G
Subsystem of EMBL GEMs Methylomicrobium buryatense 5G, a genome-scale metabolic model of Methylomicrobium buryatense 5G. It holds 4 reactions and 1 gene.
The model file names no subsystems; reactions are grouped by the subsystem or pathway that their identifiers have in BiGG, VMH, KEGG or MetaCyc, so a group may be only a fragment of its pathway.

- Flavin adenine dinucleotide reduced + O2 + 4-Hydroxyphenylacetate => Flavin adenine dinucleotide oxidized + H2O + 3-4-Dihydroxyphenylacetate in the cytosol. 4 hydroxyphenylacetate 3 monooxygenase FADH2 (EC 1.14.14.9), no gene assigned.
- O2 + 3-4-Dihydroxyphenylacetate => H+ + 2-Hydroxy-5-carboxymethylmuconate-Semialdehyde in the cytosol. 3 4 dihydroxyphenylacetate 2 3 dioxygenase (EC 1.13.11.15), no gene assigned.
- 5-Carboxymethyl-2-hydroxymuconate => 5-Carboxy-2-oxohept-3-enedioate in the cytosol. 5 carboxymethyl 2 hydroxymuconate delta isomerase (EC 5.3.3.10), no gene assigned.
- H+ + 5-Carboxy-2-oxohept-3-enedioate => CO2 + 2-Hydroxyhepta-2-4-dienedioate in the cytosol. 5 carboxy 2 oxohept 3 enedioate decarboxylation, encoded by WP_017841326.1.